Organism: Undibacterium pigrum. Proteins placed by automatic annotation (unreviewed entries).

Sub-pathway: FAD from FMN
Step 1 of 1: FAD synthase (EC 2.7.7.2); riboflavin kinase (EC 2.7.1.26). Genes: DFR42_11068 (A0A318IXL1)
  FMN + ATP + H(+) = FAD + diphosphate [RHEA:17237]
  riboflavin + ATP = FMN + ADP + H(+) [RHEA:14357]

Pathway: FAD biosynthesis (cofactor biosynthesis) in Undibacterium pigrum.
